L-lysine degradation via saccharopine pathway in Algoriphagus aquaeductus

Class: Amino-acid degradation. Proteins placed by automatic annotation (unreviewed entries).

Sub-pathway: glutaryl-CoA from L-lysine
Step 6 of 6: dihydrolipoyllysine-residue succinyltransferase (EC 2.3.1.61). Genes: CLV31_10682 (A0A326RQA4)
  N(6)-[(R)-dihydrolipoyl]-L-lysyl-[protein] + succinyl-CoA = N(6)-[(R)-S(8)-succinyldihydrolipoyl]-L-lysyl-[protein] + CoA [RHEA:15213]
